# Def6
Organism: Mus musculus (translated from human by orthology)
Modification: phosphorylation
Evidence: text mining, prediction, high-throughput screens or automatic expansion of pathway diagrams; not curated as such by hand; the effect may be indirect

Proteins and sites reported downstream:
1. Mtor: Ser2481 [REACH; PMID 24113176]